Target: Man2c1
Organism: Mus musculus (translated from human by orthology)
Identifier: Q91W89
Protein name: Alpha-mannosidase 2C1

Regulation collected from pathway and interaction resources:
1. Binding partners, no direction known: Prrc2a [HPRD, SPIKE; PMID 14667819, 16713569]